Carbohydrate-active enzymes of one genome, by CAZy family (locus or protein name [GenBank protein]).
Glycoside Hydrolases (GH) in 8 proteins; GlycosylTransferases (GT) in 21 proteins; Carbohydrate Esterases (CE) in 1 proteins; Carbohydrate-Binding Modules (CBM) in 7 proteins

GH3 (1): ACNFVB_02830 (NagZ) [XUI51048.1]
GH19 (1): ACNFVB_05795 [XUI51579.1]
GH23 (3): ACNFVB_11135 [XUI51766.1]; ACNFVB_08310 [XUI49821.1]; ACNFVB_03270 [XUI51128.1]
GH23+CBM50+CBM50+CBM50+CBM50+CBM50+CBM50+CBM50 (1): ACNFVB_08315 [XUI49822.1]
GH103 (2): ACNFVB_12095 [XUI50514.1]; ACNFVB_04740 [XUI51385.1]
GT2 (3): ACNFVB_01705 [XUI50843.1]; ACNFVB_10565 [XUI50226.1]; ACNFVB_10550 [XUI50223.1]
GT4 (3): ACNFVB_07975 [XUI49755.1]; ACNFVB_05460 [XUI51516.1]; ACNFVB_10560 [XUI50225.1]
GT6 (1): ACNFVB_07960 [XUI49752.1]
GT19 (1): ACNFVB_06380 (LpxB) [XUI49470.1]
GT25 (2): ACNFVB_07955 [XUI49751.1]; ACNFVB_07950 [XUI49750.1]
GT25+GT2 (1): ACNFVB_01685 [XUI50839.1]
GT28 (1): ACNFVB_11065 (MurG) [XUI50320.1]
GT30 (1): ACNFVB_04800 [XUI51392.1]
GT32 (1): ACNFVB_07965 [XUI49753.1]
GT51 (3): ACNFVB_11765 [XUI50453.1]; ACNFVB_09325 (MrcB) [XUI50008.1]; ACNFVB_10365 (MtgA) [XUI50188.1]
GT107+GT107 (1): ACNFVB_03130 [XUI51101.1]
GT119 (2): ACNFVB_00395 [XUI50606.1]; ACNFVB_06475 (RodA) [XUI49487.1]
CE11 (1): ACNFVB_11035 (LpxC) [XUI50315.1]
CBM50 (4): ACNFVB_04105 (LysM) [XUI51279.1]; ACNFVB_03750 [XUI51215.1]; ACNFVB_00990 [XUI50707.1]; ACNFVB_04735 [XUI51384.1]
CBM50+CBM50+CBM50 (1): ACNFVB_05810 [XUI51582.1]
CBMnc (1): ACNFVB_04205 [XUI51685.1]

Name of this entry: Psychrobacter sp. VH5.